A KEGG organism pathway
Organism: Pleionea litopenaei (Prokaryotes > Bacteria > other Gammaproteobacteria > Pleionea)
Derived from the reference map by orthology, which does not show that the pathway is active here.

[Reactions]
- L-Selenocysteine => L-Alanine + Hydrogen selenide. L-Selenocysteine + Reduced acceptor <=> Hydrogen selenide + L-Alanine + Acceptor (R03599, EC 4.4.1.16). Catalysed by cysteine desulfurase / selenocysteine lyase: Q9312_01435.
- Selenate => Adenylyl selenate. ATP + Selenate <=> Diphosphate + Adenylyl selenate (R04929, EC 2.7.7.4). Catalysed by sulfate adenylyltransferase: Q9312_19005.
- Se-Methyl-L-selenocysteine => Methaneselenol. Se-Methyl-L-selenocysteine + H2O <=> Pyruvate + Ammonia + Methaneselenol (R09366, EC 4.4.1.1). Catalysed by cystathionine gamma-lyase: Q9312_04685, Q9312_17495.
- L-Selenocysteine => L-Selenocystathionine. O-Phosphorylhomoserine + L-Selenocysteine <=> L-Selenocystathionine + Orthophosphate (R04944, EC 2.5.1.48). Catalysed by cystathionine gamma-synthase: metB (Q9312_10755).
- Selenohomocysteine => L-Selenomethionine. Selenohomocysteine + 5-Methyltetrahydropteroyltri-L-glutamate <=> L-Selenomethionine + Tetrahydropteroyltri-L-glutamate (R09365, EC 2.1.1.13). Catalysed by 5-methyltetrahydrofolate--homocysteine methyltransferase: metH (Q9312_08665).
- L-Selenomethionine => Methaneselenol. L-Selenomethionine + H2O <=> Methaneselenol + Ammonia + 2-Oxobutanoate (R04770, EC 4.4.1.1, 4.4.1.11). Catalysed by cystathionine gamma-lyase: Q9312_04685, Q9312_17495; methionine-gamma-lyase: megL (Q9312_18005).
- L-Selenomethionine => Selenomethionyl-tRNA(Met). ATP + L-Selenomethionine + tRNA(Met) <=> AMP + Diphosphate + Selenomethionyl-tRNA(Met) (R04773, EC 6.1.1.10). Catalysed by methionyl-tRNA synthetase: metG (Q9312_00850).
- L-Selenocysteine => L-Selenocystathionine. O-Succinyl-L-homoserine + L-Selenocysteine <=> L-Selenocystathionine + Succinate (R04946, EC 2.5.1.48). Catalysed by cystathionine gamma-synthase: metB.
- Selenite => Hydrogen selenide. Hydrogen selenide + 3 NADP+ + 3 H2O <=> Selenite + 3 NADPH + 5 H+ (R03596, EC 1.8.1.9). Catalysed by thioredoxin reductase (NADPH): trxB (Q9312_04070).
- Methylselenic acid => Methaneselenol. 2 NADPH + 2 H+ + Methylselenic acid <=> 2 NADP+ + 2 H2O + Methaneselenol (R09372, EC 1.8.1.9). Catalysed by thioredoxin reductase (NADPH): trxB.

The pathway described above: Selenocompound metabolism - Pleionea litopenaei
KEGG pathway plei00450
Class: Metabolism > Metabolism of other amino acids
